Organism: Marisediminitalea alba. Proteins placed by automatic annotation (unreviewed entries).

Sub-pathway: UDP-N-acetyl-alpha-D-glucosamine from N-acetyl-alpha-D-glucosamine 1-phosphate
Step 1 of 1: UDP-N-acetylglucosamine diphosphorylase (EC 2.7.7.23); glucosamine-1-phosphate N-acetyltransferase (EC 2.3.1.157). Genes: glmU (C6Y40_02315, A0A2S9VFW4)
  N-acetyl-alpha-D-glucosamine 1-phosphate + UTP + H(+) = UDP-N-acetyl-alpha-D-glucosamine + diphosphate [RHEA:13509]
  alpha-D-glucosamine 1-phosphate + acetyl-CoA = N-acetyl-alpha-D-glucosamine 1-phosphate + CoA + H(+) [RHEA:13725]

Pathway: UDP-N-acetyl-alpha-D-glucosamine biosynthesis (nucleotide-sugar biosynthesis) in Marisediminitalea alba.
